Pathway: Steroid degradation - Riemerella anatipestifer ATCC 11845 = DSM 15868
KEGG pathway rai00984
Organism: Riemerella anatipestifer ATCC 11845 = DSM 15868 (Prokaryotes > Bacteria > Bacteroidota > Riemerella)
Derived from the reference map by orthology, which does not show that the pathway is active here.
Class: Metabolism > Xenobiotics biodegradation and metabolism

Reactions:
3-[(3aS,4S,5R,7aS)-5-Hydroxy-7a-methyl-1-oxooctahydro-1H-inden-4-yl]-3-oxopropanoyl-CoA => Acetyl-CoA + (3aS,4S,5R,7aS)-5-Hydroxy-7a-methyl-1-oxooctahydro-1H-indene-4-carboxyl-CoA. 3-[(3aS,4S,5R,7aS)-5-Hydroxy-7a-methyl-1-oxooctahydro-1H-inden-4-yl]-3-oxopropanoyl-CoA + CoA <=> (3aS,4S,5R,7aS)-5-Hydroxy-7a-methyl-1-oxooctahydro-1H-indene-4-carboxyl-CoA + Acetyl-CoA (R13479, EC 2.3.1.16). Catalysed by acetyl-CoA acyltransferase: RA0C_0267.
9-Carboxy-6-methyl-3,7-dioxononanoyl-CoA => Acetyl-CoA + 7-Carboxy-4-methyl-5-oxoheptanoyl-CoA. 9-Carboxy-6-methyl-3,7-dioxononanoyl-CoA + CoA <=> 7-Carboxy-4-methyl-5-oxoheptanoyl-CoA + Acetyl-CoA (R13483, EC 2.3.1.16). Catalysed by acetyl-CoA acyltransferase: RA0C_0267.
3,24-Dioxocholest-4-en-26-oyl-CoA => Propanoyl-CoA + 3-Oxochol-4-en-24-oyl-CoA. 3,24-Dioxocholest-4-en-26-oyl-CoA + CoA <=> 3-Oxochol-4-en-24-oyl-CoA + Propanoyl-CoA (R13467, EC 2.3.1.16). Catalysed by acetyl-CoA acyltransferase: RA0C_0267.
3,22-Dioxochol-4-en-24-oyl-CoA => Acetyl-CoA + 3-Oxopregnene-20-carboxyl-CoA. 3,22-Dioxochol-4-en-24-oyl-CoA + CoA <=> 3-Oxopregnene-20-carboxyl-CoA + Acetyl-CoA (R13471, EC 2.3.1.16). Catalysed by acetyl-CoA acyltransferase: RA0C_0267.
